Riboflavin biosynthesis in Starkeya nomas

Class: Cofactor biosynthesis. Proteins placed by automatic annotation (unreviewed entries).

Sub-pathway: 2-hydroxy-3-oxobutyl phosphate from D-ribulose 5-phosphate
Step 1 of 1: 3,4-dihydroxy-2-butanone-4-phosphate synthase (EC 4.1.99.12). Genes: ribBA (STARVERO_04184, A0A5S9Q624)
  D-ribulose 5-phosphate = (2S)-2-hydroxy-3-oxobutyl phosphate + formate + H(+) [RHEA:18457]

Sub-pathway: riboflavin from 2-hydroxy-3-oxobutyl phosphate and 5-amino-6-(D-ribitylamino)uracil
Step 1 of 2: 6,7-dimethyl-8-ribityllumazine synthase (EC 2.5.1.78). Genes: ribH1 (STARVERO_01283, A0A5S9NKP0)
  (2S)-2-hydroxy-3-oxobutyl phosphate + 5-amino-6-(D-ribitylamino)uracil = 6,7-dimethyl-8-(1-D-ribityl)lumazine + phosphate + 2 H2O + H(+) [RHEA:26152]

Not placed at a step:
Other members. Genes: ribA (STARVERO_00206, A0A5S9NDC7)
